A KEGG organism pathway
Organism: Flavobacterium agricola (Prokaryotes > Bacteria > Bacteroidota > Flavobacterium)
Projected from a reference pathway through KEGG orthologs, so not all of it need apply to this organism.
Only part of this genome's gene assignments is listed here.

Reaction sequence 1:
Step 1: 5-Phospho-alpha-D-ribose 1-diphosphate + L-Glutamine => 5-Phosphoribosylamine. 5-Phosphoribosylamine + Diphosphate + L-Glutamate <=> L-Glutamine + 5-Phospho-alpha-D-ribose 1-diphosphate + H2O (R01072, EC 2.4.2.14). Catalysed by amidophosphoribosyltransferase: K5I29_10275.
Step 2: 5-Phosphoribosylamine => 5'-Phosphoribosylglycinamide. ATP + 5-Phosphoribosylamine + Glycine <=> ADP + Orthophosphate + 5'-Phosphoribosylglycinamide (R04144, EC 6.3.4.13). Catalysed by phosphoribosylamine---glycine ligase: purD (K5I29_10405).
Step 3: 5'-Phosphoribosylglycinamide => 5'-Phosphoribosyl-N-formylglycinamide. 10-Formyltetrahydrofolate + 5'-Phosphoribosylglycinamide <=> Tetrahydrofolate + 5'-Phosphoribosyl-N-formylglycinamide (R04325, EC 2.1.2.2). Catalysed by phosphoribosylglycinamide formyltransferase 1: K5I29_10260.
Step 4: 5'-Phosphoribosyl-N-formylglycinamide => 2-(Formamido)-N1-(5'-phosphoribosyl)acetamidine. ATP + 5'-Phosphoribosyl-N-formylglycinamide + L-Glutamine + H2O <=> ADP + Orthophosphate + 2-(Formamido)-N1-(5'-phosphoribosyl)acetamidine + L-Glutamate (R04463, EC 6.3.5.3). Catalysed by phosphoribosylformylglycinamidine synthase: purL (K5I29_02945).
Step 5: 2-(Formamido)-N1-(5'-phosphoribosyl)acetamidine => Aminoimidazole ribotide. ATP + 2-(Formamido)-N1-(5'-phosphoribosyl)acetamidine <=> ADP + Orthophosphate + Aminoimidazole ribotide (R04208, EC 6.3.3.1). Catalysed by phosphoribosylformylglycinamidine cyclo-ligase: K5I29_00940.
Step 6: Aminoimidazole ribotide => 5-Carboxyamino-1-(5-phospho-D-ribosyl)imidazole. ATP + Aminoimidazole ribotide + HCO3- <=> ADP + Orthophosphate + 5-Carboxyamino-1-(5-phospho-D-ribosyl)imidazole (R07404, EC 6.3.4.18). Catalysed by 5-(carboxyamino)imidazole ribonucleotide synthase: K5I29_01065.
Step 7: 5-Carboxyamino-1-(5-phospho-D-ribosyl)imidazole <=> 1-(5-Phospho-D-ribosyl)-5-amino-4-imidazolecarboxylate (R07405, EC 5.4.99.18). Catalysed by 5-(carboxyamino)imidazole ribonucleotide mutase: purE (K5I29_01060).
Step 8: 1-(5-Phospho-D-ribosyl)-5-amino-4-imidazolecarboxylate <=> 1-(5'-Phosphoribosyl)-5-amino-4-(N-succinocarboxamide)-imidazole. ATP + 1-(5-Phospho-D-ribosyl)-5-amino-4-imidazolecarboxylate + L-Aspartate <=> ADP + Orthophosphate + 1-(5'-Phosphoribosyl)-5-amino-4-(N-succinocarboxamide)-imidazole (R04591, EC 6.3.2.6). Catalysed by phosphoribosylaminoimidazole-succinocarboxamide synthase: K5I29_02840.
Step 9: 1-(5'-Phosphoribosyl)-5-amino-4-(N-succinocarboxamide)-imidazole <=> 1-(5'-Phosphoribosyl)-5-amino-4-imidazolecarboxamide. 1-(5'-Phosphoribosyl)-5-amino-4-(N-succinocarboxamide)-imidazole <=> Fumarate + 1-(5'-Phosphoribosyl)-5-amino-4-imidazolecarboxamide (R04559, EC 4.3.2.2). Catalysed by adenylosuccinate lyase: purB (K5I29_01855).
Step 10: 1-(5'-Phosphoribosyl)-5-amino-4-imidazolecarboxamide => 1-(5'-Phosphoribosyl)-5-formamido-4-imidazolecarboxamide. 10-Formyltetrahydrofolate + 1-(5'-Phosphoribosyl)-5-amino-4-imidazolecarboxamide <=> Tetrahydrofolate + 1-(5'-Phosphoribosyl)-5-formamido-4-imidazolecarboxamide (R04560, EC 2.1.2.3). Catalysed by phosphoribosylaminoimidazolecarboxamide formyltransferase / IMP cyclohydrolase: purH (K5I29_13035).
Step 11: 1-(5'-Phosphoribosyl)-5-formamido-4-imidazolecarboxamide <=> IMP. IMP + H2O <=> 1-(5'-Phosphoribosyl)-5-formamido-4-imidazolecarboxamide (R01127, EC 3.5.4.10). Catalysed by phosphoribosylaminoimidazolecarboxamide formyltransferase / IMP cyclohydrolase: purH.

Reaction sequence 2:
Step 1: IMP => Xanthosine 5'-phosphate. IMP + NAD+ + H2O <=> Xanthosine 5'-phosphate + NADH + H+ (R01130, EC 1.1.1.205). Catalysed by IMP dehydrogenase: guaB (K5I29_02035).
Step 2: Xanthosine 5'-phosphate => GMP. ATP + Xanthosine 5'-phosphate + Ammonia <=> AMP + Diphosphate + GMP (R01230, EC 6.3.5.2). Catalysed by GMP synthase (glutamine-hydrolysing): guaA (K5I29_06495). Alternatively: ATP + Xanthosine 5'-phosphate + L-Glutamine + H2O <=> AMP + Diphosphate + GMP + L-Glutamate (R01231, EC 6.3.5.2). Catalysed by GMP synthase (glutamine-hydrolysing): guaA.
Step 3: GMP <=> GDP. ATP + GMP <=> ADP + GDP (R00332, EC 2.7.4.8). Catalysed by guanylate kinase: gmk (K5I29_11380).
Step 4: GDP <=> GTP. ATP + GDP <=> ADP + GTP (R00330, EC 2.7.4.6). Catalysed by nucleoside-diphosphate kinase: K5I29_07585.

Reaction sequence 3:
Step 1: IMP => N6-(1,2-Dicarboxyethyl)-AMP. GTP + IMP + L-Aspartate <=> GDP + Orthophosphate + N6-(1,2-Dicarboxyethyl)-AMP (R01135, EC 6.3.4.4). Catalysed by adenylosuccinate synthase: K5I29_07420.
Step 2: N6-(1,2-Dicarboxyethyl)-AMP => AMP. N6-(1,2-Dicarboxyethyl)-AMP <=> Fumarate + AMP (R01083, EC 4.3.2.2). Catalysed by adenylosuccinate lyase: purB.
Step 3: AMP <=> ADP. ATP + AMP <=> 2 ADP (R00127, EC 2.7.4.3). Catalysed by adenylate kinase: K5I29_01080.
Step 4: ADP <=> ATP. ATP + NDP <=> ADP + Nucleoside triphosphate (R00331, EC 2.7.4.6). Catalysed by nucleoside-diphosphate kinase: K5I29_07585.

Reaction sequence 4:
Step 1: ADP => dADP. dADP + Thioredoxin disulfide + H2O <=> Thioredoxin + ADP (R02017, EC 1.17.4.1). Catalysed by ribonucleoside-diphosphate reductase alpha chain: K5I29_11405; ribonucleoside-diphosphate reductase beta chain: K5I29_11410.
Step 2: dADP <=> dATP. ATP + dADP <=> ADP + dATP (R01137, EC 2.7.4.6). Catalysed by nucleoside-diphosphate kinase: K5I29_07585.
Step 3: New starting compound: GDP => dGDP. dGDP + Thioredoxin disulfide + H2O <=> GDP + Thioredoxin (R02019, EC 1.17.4.1). Catalysed by ribonucleoside-diphosphate reductase alpha chain: K5I29_11405; ribonucleoside-diphosphate reductase beta chain: K5I29_11410.
Step 4: dGDP <=> dGTP. ATP + dGDP <=> ADP + dGTP (R01857, EC 2.7.4.6). Catalysed by nucleoside-diphosphate kinase: K5I29_07585.
Step 5: New starting compound: CDP => dCDP. dCDP + Thioredoxin disulfide + H2O <=> Thioredoxin + CDP (R02024, EC 1.17.4.1). Catalysed by ribonucleoside-diphosphate reductase alpha chain: K5I29_11405; ribonucleoside-diphosphate reductase beta chain: K5I29_11410.
Step 6: dCDP => dCTP. ATP + dCDP <=> ADP + dCTP (R02326, EC 2.7.4.6). Catalysed by nucleoside-diphosphate kinase: K5I29_07585.
Step 7: New starting compound: UDP => dUDP. dUDP + Thioredoxin disulfide + H2O <=> Thioredoxin + UDP (R02018, EC 1.17.4.1). Catalysed by ribonucleoside-diphosphate reductase alpha chain: K5I29_11405; ribonucleoside-diphosphate reductase beta chain: K5I29_11410.
Step 8: dUDP => dUTP. ATP + dUDP <=> ADP + dUTP (R02331, EC 2.7.4.6). Catalysed by nucleoside-diphosphate kinase: K5I29_07585.

Reaction sequence 5 (genes listed for only part of it):
Step 1: GMP => Guanosine. GMP + H2O <=> Guanosine + Orthophosphate (R01227, EC 3.1.3.5). Catalysed by 5'-nucleotidase: K5I29_04480; 5'/3'-nucleotidase: surE (K5I29_12985).
Step 2: Guanosine <=> Guanine. Guanosine + Orthophosphate <=> Guanine + alpha-D-Ribose 1-phosphate (R02147, EC 2.4.2.1). Catalysed by purine-nucleoside phosphorylase: K5I29_12235.
Step 3: Guanine => Xanthine. Reaction R01676.
Step 4: Xanthine => Urate. Reaction R02103 or R02107.

Further reactions:
- IMP => Inosine. IMP + H2O <=> Inosine + Orthophosphate (R01126, EC 3.1.3.5). Catalysed by 5'-nucleotidase: K5I29_04480; 5'/3'-nucleotidase: surE.
- AMP => Adenosine. AMP + H2O <=> Adenosine + Orthophosphate (R00183, EC 3.1.3.5). Catalysed by 5'-nucleotidase: K5I29_04480; 5'/3'-nucleotidase: surE.
- Inosine <=> Hypoxanthine. Inosine + Orthophosphate <=> Hypoxanthine + alpha-D-Ribose 1-phosphate (R01863, EC 2.4.2.1). Catalysed by purine-nucleoside phosphorylase: K5I29_12235.
- 5-Hydroxyisourate => 5-Hydroxy-2-oxo-4-ureido-2,5-dihydro-1H-imidazole-5-carboxylate. 5-Hydroxyisourate + H2O <=> 5-Hydroxy-2-oxo-4-ureido-2,5-dihydro-1H-imidazole-5-carboxylate (R06601, EC 3.5.2.17). Catalysed by 5-hydroxyisourate hydrolase: uraH (K5I29_05075).
- D-Ribose 5-phosphate => 5-Phospho-alpha-D-ribose 1-diphosphate. ATP + D-Ribose 5-phosphate <=> AMP + 5-Phospho-alpha-D-ribose 1-diphosphate (R01049, EC 2.7.6.1). Catalysed by ribose-phosphate pyrophosphokinase: K5I29_12025.
- 1-(5'-Phosphoribosyl)-5-amino-4-imidazolecarboxamide <=> 5-Amino-4-imidazolecarboxyamide. 1-(5'-Phosphoribosyl)-5-amino-4-imidazolecarboxamide + Diphosphate <=> 5-Amino-4-imidazolecarboxyamide + 5-Phospho-alpha-D-ribose 1-diphosphate (R04378, EC 2.4.2.7). Catalysed by adenine phosphoribosyltransferase: K5I29_07220.
- Hypoxanthine => IMP. IMP + Diphosphate <=> Hypoxanthine + 5-Phospho-alpha-D-ribose 1-diphosphate (R01132, EC 2.4.2.8). Catalysed by hypoxanthine phosphoribosyltransferase: hpt (K5I29_01075).
- Adenine <=> Deoxyadenosine. Deoxyadenosine + Orthophosphate <=> Adenine + 2-Deoxy-D-ribose 1-phosphate (R02557, EC 2.4.2.1). Catalysed by purine-nucleoside phosphorylase: K5I29_12235.
- Deoxyadenosine => dAMP. ATP + Deoxyadenosine <=> ADP + dAMP (R02089, EC 2.7.1.76). Catalysed by deoxyadenosine/deoxycytidine kinase: K5I29_13120.
- dAMP <=> dADP. ATP + dAMP <=> ADP + dADP (R01547, EC 2.7.4.3). Catalysed by adenylate kinase: K5I29_01080.
- dAMP <=> Deoxyadenosine. dAMP + H2O <=> Deoxyadenosine + Orthophosphate (R02088, EC 3.1.3.5). Catalysed by 5'-nucleotidase: K5I29_04480; 5'/3'-nucleotidase: surE.
- Deoxyinosine <=> Hypoxanthine. Deoxyinosine + Orthophosphate <=> Hypoxanthine + 2-Deoxy-D-ribose 1-phosphate (R02748, EC 2.4.2.1). Catalysed by purine-nucleoside phosphorylase: K5I29_12235.
- AMP <=> Adenine. AMP + Diphosphate <=> Adenine + 5-Phospho-alpha-D-ribose 1-diphosphate (R00190, EC 2.4.2.7). Catalysed by adenine phosphoribosyltransferase: K5I29_07220.
- Adenosine <=> Adenine. Adenosine + Orthophosphate <=> Adenine + alpha-D-Ribose 1-phosphate (R01561, EC 2.4.2.1). Catalysed by purine-nucleoside phosphorylase: K5I29_12235.
- Xanthine => Xanthosine 5'-phosphate. Xanthosine 5'-phosphate + Diphosphate <=> Xanthine + 5-Phospho-alpha-D-ribose 1-diphosphate (R02142, EC 2.4.2.8). Catalysed by hypoxanthine phosphoribosyltransferase: hpt.
- Xanthosine 5'-phosphate => Xanthosine. Xanthosine 5'-phosphate + H2O <=> Xanthosine + Orthophosphate (R02719, EC 3.1.3.5). Catalysed by 5'-nucleotidase: K5I29_04480; 5'/3'-nucleotidase: surE.
- Xanthosine <=> Xanthine. Xanthosine + Orthophosphate <=> Xanthine + alpha-D-Ribose 1-phosphate (R02297, EC 2.4.2.1). Catalysed by purine-nucleoside phosphorylase: K5I29_12235.
- Urea => HCO3- + Ammonia. Urea + 2 H2O <=> HCO3- + 2 Ammonia (R13420, EC 3.5.1.5). Catalysed by urease subunit alpha: ureC (K5I29_05210); urease subunit beta: ureB (K5I29_05215); urease subunit gamma: ureA (K5I29_05220).
- Guanine => GMP. GMP + Diphosphate <=> Guanine + 5-Phospho-alpha-D-ribose 1-diphosphate (R01229, EC 2.4.2.8). Catalysed by hypoxanthine phosphoribosyltransferase: hpt.
- dGTP => dGMP. dGTP + H2O <=> dGMP + Diphosphate (R01855, EC 3.6.1.-). Catalysed by XTP/dITP diphosphohydrolase: K5I29_05625.
- dGMP <=> Deoxyguanosine. dGMP + H2O <=> Deoxyguanosine + Orthophosphate (R01968, EC 3.1.3.5). Catalysed by 5'-nucleotidase: K5I29_04480; 5'/3'-nucleotidase: surE.
- dGMP <=> dGDP. ATP + dGMP <=> ADP + dGDP (R02090, EC 2.7.4.8). Catalysed by guanylate kinase: gmk.
- N6-Succino-2-amino-2'-deoxyadenylate => dZMP. N6-Succino-2-amino-2'-deoxyadenylate <=> dZMP + Fumarate (R12851, EC 4.3.2.2). Catalysed by adenylosuccinate lyase: purB.
- dZMP => dZDP. dZMP + ATP <=> dZDP + ADP (R12852, EC 2.7.4.8). Catalysed by guanylate kinase: gmk.
- dZDP => dZTP. dZDP + ATP <=> dZTP + ADP (R12853, EC 2.7.4.6). Catalysed by nucleoside-diphosphate kinase: K5I29_07585.
- Deoxyguanosine <=> Guanine. Deoxyguanosine + Orthophosphate <=> Guanine + 2-Deoxy-D-ribose 1-phosphate (R01969, EC 2.4.2.1). Catalysed by purine-nucleoside phosphorylase: K5I29_12235.
- dGTP => Deoxyguanosine. dGTP + H2O <=> Deoxyguanosine + Triphosphate (R01856, EC 3.1.5.1). Catalysed by dGTPase: dgt (K5I29_09755).
- GTP => Guanosine 3'-diphosphate 5'-triphosphate. ATP + GTP <=> AMP + Guanosine 3'-diphosphate 5'-triphosphate (R00429, EC 2.7.6.5). Catalysed by GTP diphosphokinase / guanosine-3',5'-bis(diphosphate) 3'-diphosphatase: K5I29_07410.
- Guanosine 3'-diphosphate 5'-triphosphate <=> Guanosine 3',5'-bis(diphosphate). Guanosine 3'-diphosphate 5'-triphosphate + H2O <=> Guanosine 3',5'-bis(diphosphate) + Orthophosphate (R03409, EC 3.6.1.11, 3.6.1.40). Catalysed by exopolyphosphatase / guanosine-5'-triphosphate,3'-diphosphate pyrophosphatase: K5I29_04780.
- Guanosine 3',5'-bis(diphosphate) <=> GDP. Guanosine 3',5'-bis(diphosphate) + H2O <=> GDP + Diphosphate (R00336, EC 3.1.7.2). Catalysed by GTP diphosphokinase / guanosine-3',5'-bis(diphosphate) 3'-diphosphatase: K5I29_07410.
- IDP <=> ITP. ATP + IDP <=> ADP + ITP (R00722, EC 2.7.4.6). Catalysed by nucleoside-diphosphate kinase: K5I29_07585.
- ITP => IMP. ITP + H2O <=> IMP + Diphosphate (R00720, EC 3.6.1.66). Catalysed by XTP/dITP diphosphohydrolase: K5I29_05625.
- alpha-D-Ribose 1-phosphate <=> D-Ribose 5-phosphate (R01057, EC 5.4.2.2). Catalysed by phosphoglucomutase: K5I29_01165.
- XTP => Xanthosine 5'-phosphate. XTP + H2O <=> Xanthosine 5'-phosphate + Diphosphate (R02720, EC 3.6.1.66). Catalysed by XTP/dITP diphosphohydrolase: K5I29_05625.
- dIDP <=> dITP. ATP + dIDP <=> ADP + dITP (R03530, EC 2.7.4.6). Catalysed by nucleoside-diphosphate kinase: K5I29_07585.
- dITP => 2'-Deoxyinosine 5'-phosphate. dITP + H2O <=> 2'-Deoxyinosine 5'-phosphate + Diphosphate (R03531, EC 3.6.1.66). Catalysed by XTP/dITP diphosphohydrolase: K5I29_05625.
- 3'-AMP => Adenosine. 3'-AMP + H2O <=> Adenosine + Orthophosphate (R01562, EC 3.1.3.6). Catalysed by 5'/3'-nucleotidase: surE.
- Guanosine 3'-phosphate => Guanosine. Guanosine 3'-phosphate + H2O <=> Guanosine + Orthophosphate (R02148, EC 3.1.3.6). Catalysed by 5'/3'-nucleotidase: surE.
- Sulfate => Adenylyl sulfate. ATP + Sulfate <=> Diphosphate + Adenylyl sulfate (R00529, EC 2.7.7.4). Catalysed by sulfate adenylyltransferase subunit 1: K5I29_12540; sulfate adenylyltransferase subunit 2: cysD (K5I29_12545).

This pathway is Purine metabolism - Flavobacterium agricola.
KEGG pathway fag00230
Class: Metabolism > Nucleotide metabolism

Modules complete in this genome:
- De novo purine biosynthesis, PRPP + glutamine => IMP (M00048)
- Adenine ribonucleotide biosynthesis, IMP => ADP,ATP (M00049)
- Guanine ribonucleotide biosynthesis, IMP => GDP,GTP (M00050)
- Deoxyribonucleotide biosynthesis, ADP/GDP/CDP/UDP => dATP/dGTP/dCTP/dUTP (M00053)
- PRPP biosynthesis, ribose-5P => PRPP (M00005)
